Organism: Durio zibethinus
Source: MapMan bin assignment (PLAZA 5.0)

Genes assigned to this bin (1):
- Duzib128G1248

MapMan bin: Coenzyme metabolism > iron-sulfur cluster assembly machinery > mitochondrial ISC system > transfer phase > scaffold protein (ISC-A)
Identifier: 7.11.2.2.1
Parent bin: Coenzyme metabolism > iron-sulfur cluster assembly machinery > mitochondrial ISC system > transfer phase
